Oxidative phosphorylation in Novosphingobium malaysiense

Class: Energy metabolism. Proteins placed by automatic annotation (unreviewed entries).

Member: cytochrome-c oxidase (EC 7.1.1.9). Genes: LK12_19820 (A0A0B1ZE94), LK12_09350 (A0A0B1ZJ65), LK12_05345 (A0A0B1ZMC0)
  4 Fe(II)-[cytochrome c] + O2 + 8 H(+)(in) = 4 Fe(III)-[cytochrome c] + 2 H2O + 4 H(+)(out) [RHEA:11436]
Other members. Genes: LK12_05360 (A0A0B1ZSZ4)
